Streptomycin biosynthesis - Aphanizomenon flos-aquae
KEGG pathway aflo00521
Organism: Aphanizomenon flos-aquae (Prokaryotes > Bacteria > Cyanobacteriota > Aphanizomenon)
Projected from a reference pathway through KEGG orthologs, so not all of it need apply to this organism.
Only part of this genome's gene assignments is listed here.
Class: Metabolism > Biosynthesis of other secondary metabolites

[dTDP-L-Rha biosynthesis, Glc-1P => dTDP-L-Rha (module M00793, complete in this genome)]
Step 1: D-Glucose 1-phosphate => dTDP-glucose. dTTP + D-Glucose 1-phosphate <=> Diphosphate + dTDP-glucose (R02328, EC 2.7.7.24). Catalysed by glucose-1-phosphate thymidylyltransferase: HEQ12_15030.
Step 2: dTDP-glucose => dTDP-4-oxo-6-deoxy-D-glucose. dTDP-glucose <=> dTDP-4-oxo-6-deoxy-D-glucose + H2O (R06513, EC 4.2.1.46). Catalysed by dTDP-glucose 4,6-dehydratase: rfbB (HEQ12_00740).
Step 3: dTDP-4-oxo-6-deoxy-D-glucose <=> dTDP-4-dehydro-beta-L-rhamnose (R06514, EC 5.1.3.13). Catalysed by dTDP-4-dehydrorhamnose 3,5-epimerase: rfbC (HEQ12_09825), rfbC (HEQ12_15040).
Step 4: dTDP-4-dehydro-beta-L-rhamnose => dTDP-L-rhamnose. dTDP-L-rhamnose + NADP+ <=> dTDP-4-dehydro-beta-L-rhamnose + NADPH + H+ (R02777, EC 1.1.1.133). Catalysed by dTDP-4-dehydrorhamnose reductase: rfbD (HEQ12_15035).

[Further reactions]
- 1D-myo-Inositol 3-phosphate => myo-Inositol. 1D-myo-Inositol 3-phosphate + H2O <=> myo-Inositol + Orthophosphate (R01187, EC 3.1.3.25). Catalysed by myo-inositol-1(or 4)-monophosphatase: HEQ12_01120, HEQ12_07600.
- D-Glucose => D-Glucose 6-phosphate. ATP + D-Glucose <=> ADP + D-Glucose 6-phosphate (R00299, EC 2.7.1.2). Catalysed by glucokinase: HEQ12_16145; glucokinase: HEQ12_06910, HEQ12_14790.

[Modules complete in this genome]
- dTDP-L-Rha biosynthesis, Glc-1P => dTDP-L-Rha (M00793)
